# Dnajb4
Organism: Rattus norvegicus (translated from human by orthology)
Evidence: text mining, prediction, high-throughput screens or automatic expansion of pathway diagrams; not curated as such by hand
Identifier: A0A9K3Y755

Text-mined or predicted regulation:
- Src (Proto-oncogene tyrosine-protein kinase Src) acts on Dnajb4 [Sparser; PMID 27065329]
- Transcription factors without a cited paper, each regulates transcription of Dnajb4: A0A8I5ZMQ8, Ets1, Mitf [PAZAR, DoRothEA confidence D]; A6JMJ5 [HOCOMOCO, ReMap, DoRothEA confidence C]; A6JNT8, Bclaf1, Ep300, Gtf2b, Taf7 [ENCODE-proximal]; Arid2, Hmbox1 [ReMap, DoRothEA confidence D]; Tbp [ENCODE-proximal, ReMap, DoRothEA confidence D]